L-tryptophan degradation via pyruvate pathway in Fervidicella metallireducens AeB

Class: Amino-acid degradation. Proteins placed by automatic annotation (unreviewed entries).

Sub-pathway: indole and pyruvate from L-tryptophan
Step 1 of 1: tryptophanase (EC 4.1.99.1). Genes: tnaA (Q428_05730, A0A017RVR8)
  L-tryptophan + H2O = indole + pyruvate + NH4(+) [RHEA:19553]
